Organism: Heyndrickxia camelliae. Proteins placed by automatic annotation (unreviewed entries).

Sub-pathway: L-serine from 3-phospho-D-glycerate
Step 1 of 3: phosphoglycerate dehydrogenase (EC 1.1.1.95); 2-oxoglutarate reductase (EC 1.1.1.399). Genes: CWO92_13985 (A0A2N3LIP7)
  (2R)-3-phosphoglycerate + NAD(+) = 3-phosphooxypyruvate + NADH + H(+) [RHEA:12641]
  (R)-2-hydroxyglutarate + NAD(+) = 2-oxoglutarate + NADH + H(+) [RHEA:49612]

Pathway: L-serine biosynthesis (amino-acid biosynthesis) in Heyndrickxia camelliae.
